D-xylose degradation in Colletotrichum shisoi

Class: Carbohydrate metabolism. Proteins placed by automatic annotation (unreviewed entries).

Other members. Genes: XYR1 (CSHISOI_05192, A0A5Q4BTA1)
